MapMan bin: Vesicle trafficking > multi-pathway trafficking regulation > vesicle tethering > RAB-GTPase membrane association > RAB-GDI displacement factor (GDF) activities > H-class Rab-GDF protein
Species: Marchantia polymorpha
Database: MapMan bin assignment (MapMan store resource 538)
Identifier: 22.5.2.4.3.3
Parent bin: Vesicle trafficking > multi-pathway trafficking regulation > vesicle tethering > RAB-GTPase membrane association > RAB-GDI displacement factor (GDF) activities

Genes assigned to this bin (1):
- mapoly0124s0020
